Organism: Brassica rapa FPsc
Source: Brapa_fpscCyc enzyme list, placed on PMN pathways by enzyme name (computationally predicted pathway/genome database)

Steps:
1. ATP + UMP => ADP + UDP (EC 2.7.4.22, 2.7.4.14)
   enzyme: UMP kinase, encoded by Brara.I04148, Brara.I00505, Brara.E03045, Brara.C03697, Brara.E02328, Brara.A01532, Brara.B03596
2. ATP + UDP => ADP + UTP (EC 2.7.4.6)
   no enzyme is linked to this step in the database
3. ATP + UTP + L-glutamine + H2O => 2 H+ + ADP + phosphate + CTP + L-glutamate (EC 6.3.4.2)
   enzyme: CTP synthetase, encoded by Brara.G00604, Brara.B02591, Brara.E00942, Brara.E02838, Brara.A03322, Brara.A01105, Brara.K01800, Brara.I02772

Genes (15): Brara.I04148, Brara.I00505, Brara.E03045, Brara.C03697, Brara.E02328, Brara.A01532, Brara.B03596, Brara.G00604, Brara.B02591, Brara.E00942, Brara.E02838, Brara.A03322, Brara.A01105, Brara.K01800, Brara.I02772

Pathway name: UTP and CTP de novo biosynthesis

Identifier: PWY-7176
Pathway class: Pyrimidine Ribonucleotide De Novo Biosynthesis
Part of: superpathway of pyrimidine deoxyribonucleotides de novo biosynthesis; superpathway of pyrimidine ribonucleosides salvage; superpathway of pyrimidine ribonucleotides de novo biosynthesis; superpathway of pyrimidine nucleobases salvage
Linked pathways: UMP -> pyrimidine nucleobases salvage I -> UMP biosynthesis I; CTP -> pyrimidine deoxyribonucleotides de novo biosynthesis I
Evidence in the reference record: experimental

Summary (from the reference record of this pathway):
General Background Pyrimidine and purine nucleotides are found in all living organisms. They are essential components of nucleic acids, and play a crucial role in growth, development and reproduction, as well as in a large number of essential metabolic progressions such as interconversions from sugars to polysaccharides, glycoproteins and phospholipids [PMID 9576794, 12369616, 16024685, 16669783]. The de novo pyrimidine nucleotide biosynthetic pathway (see UMP biosynthesis I) converts hydrogencarbonate, L-glutamine, L-aspartate and 5-phospho-α-D-ribose 1-diphosphate (PRPP) to UMP (UMP). This pathway appears to be one of the most ancient biochemical pathways as it is evolutionary conserved in all species. UMP is subsequently converted to other pyrimidines, as described in this pathway. About This Pathway The de novo biosynthesis of pyrimidine nucleotides starts with UMP, and proceeds via UDP to UTP. CTP is only formed de novo by deamination of UTP. The first enzyme of the pathway, UMP kinase, catalyzes the phosphorylation of UMP to form UDP. The eukaryotic enzyme also catalyzes the phosphorylation of CMP to CDP, and was thus named UMP/CMP kinase [PMID 15604701]. The next enzyme in the pathway, nucleoside diphosphate kinase (NDK), catalyzes a reaction in which the terminal phosphate of a nucleoside-triphosphate is transferred to a nucleoside-diphosphate - in this case, the transfer of a phosphate from the purine ATP to the pyrimidine UDP, forming UTP. The enzyme has a broad substrate specificity, and is involved in the biosynthesis of several nucleoside-triphosphates, including formation of CTP from CDP. In the plant Arabidopsis thaliana the enzyme is encoded by a small gene family and has been demonstrated to mediate polar auxin transport [PMID 15927941] and interact with other proteins conferring stress tolerance [PMID 12506203]. Interconversion between thymidine and cytidine nucleotides is made possible by the glutamine (or ammonia)-dependent enzyme CTP synthase.
